Organism: Priestia megaterium NBRC 15308 = ATCC 14581. Proteins placed by automatic annotation (unreviewed entries).

Member: aldose 1-epimerase (EC 5.1.3.3). Genes: BG04_4186 (A0A0B6AQ65)
  alpha-D-glucose = beta-D-glucose [RHEA:10264]

Pathway: hexose metabolism (carbohydrate metabolism) in Priestia megaterium NBRC 15308 = ATCC 14581.
